Solute transport > primary active transport > V-type ATPase complex > peripheral V1 subcomplex > subunit F
Carpinus fangiana, MapMan bin assignment (PLAZA 5.0)

Identifier: 24.1.1.2.6
Parent bin: Solute transport > primary active transport > V-type ATPase complex > peripheral V1 subcomplex

Genes assigned to this bin (1):
- Cfa006421
